Organism: Azospirillum thermophilum. Proteins placed by automatic annotation (unreviewed entries).

Sub-pathway: CMP-3-deoxy-D-manno-octulosonate from 3-deoxy-D-manno-octulosonate and CTP
Step 1 of 1: 3-deoxy-manno-octulosonate cytidylyltransferase (EC 2.7.7.38). Genes: kdsB (DEW08_15605, A0A2S2CSK8)
  3-deoxy-alpha-D-manno-oct-2-ulosonate + CTP = CMP-3-deoxy-beta-D-manno-octulosonate + diphosphate [RHEA:23448]

Pathway: CMP-3-deoxy-D-manno-octulosonate biosynthesis (nucleotide-sugar biosynthesis) in Azospirillum thermophilum.
